Myo-inositol biosynthesis in Spathaspora passalidarum NRRL Y-27907

Class: Polyol metabolism. Proteins placed by automatic annotation (unreviewed entries).

Sub-pathway: myo-inositol from D-glucose 6-phosphate
Step 1 of 2: inositol-3-phosphate synthase (EC 5.5.1.4). Genes: INO1 (SPAPADRAFT_59093, G3AIL3)
  D-glucose 6-phosphate = 1D-myo-inositol 3-phosphate [RHEA:10716]
